Acetyl-CoA biosynthesis in Cudoniella acicularis

Class: Metabolic intermediate biosynthesis. Proteins placed by automatic annotation (unreviewed entries).

Sub-pathway: acetyl-CoA from acetate
Step 1 of 2: acetate kinase (EC 2.7.2.1). Genes: G7Y89_g14394 (A0A8H4R219)
  acetate + ATP = acetyl phosphate + ADP [RHEA:11352]
